Organism: Cryptosporangium aurantiacum. Proteins placed by automatic annotation (unreviewed entries).

Member: molybdopterin molybdotransferase (EC 2.10.1.1). Genes: SAMN05443668_102119 (A0A1M7MI80), SAMN05443668_11599 (A0A1M7RJS9), SAMN05443668_118113 (A0A1M7RL56)
  adenylyl-molybdopterin + molybdate = Mo-molybdopterin + AMP + H(+) [RHEA:35047]
Member: GTP 3',8-cyclase (EC 4.1.99.22). Genes: moaA (SAMN05443668_118120, A0A1M7RKQ5)
  GTP + AH2 + S-adenosyl-L-methionine = (8S)-3',8-cyclo-7,8-dihydroguanosine 5'-triphosphate + 5'-deoxyadenosine + L-methionine + A + H(+) [RHEA:49576]
Member: cyclic pyranopterin monophosphate synthase (EC 4.6.1.17). Genes: moaC (SAMN05443668_118111, A0A1M7RLC6)
  (8S)-3',8-cyclo-7,8-dihydroguanosine 5'-triphosphate = cyclic pyranopterin phosphate + diphosphate [RHEA:49580]

Pathway: molybdopterin biosynthesis (cofactor biosynthesis) in Cryptosporangium aurantiacum.
